EIF5A hypusination in Hypsibius exemplaris

Class: Protein modification. Proteins placed by automatic annotation (unreviewed entries).

Member: deoxyhypusine monooxygenase (EC 1.14.99.29). Genes: BV898_11656 (A0A1W0WG56)
  [eIF5A protein]-deoxyhypusine + AH2 + O2 = [eIF5A protein]-hypusine + A + H2O [RHEA:14101]
